D-ribose degradation in Aspergillus mulundensis

Class: Carbohydrate metabolism. Proteins placed by automatic annotation (unreviewed entries).

Sub-pathway: D-ribose 5-phosphate from beta-D-ribopyranose
Step 2 of 2: ribokinase (EC 2.7.1.15). Genes: DSM5745_00121 (A0A3D8T2Q4)
  D-ribose + ATP = D-ribose 5-phosphate + ADP + H(+) [RHEA:13697]
